Oxytocin signaling pathway - Mus musculus (house mouse)
KEGG pathway mmu04921
Organism: Mus musculus (house mouse) (Eukaryotes > Animals > Mammals > Rodents)
Class: Organismal Systems > Endocrine system

Oxytocin (OT) is a nonapeptide synthesized by the magno-cellular neurons located in the supraoptic (SON) and paraventricular (PVN) nuclei of the hypothalamus. It exerts a wide variety of central and peripheral effects. However, its best-known and most well-established roles are stimulation of uterine contractions during parturition and milk release during lactation. Oxytocin also influences cardiovascular regulation and various social behaviors. The actions of OT are all mediated by one type of OT receptor (OTR). This is a transmembrane receptor belonging to the G-protein-coupled receptor superfamily. The main signaling pathway is the Gq/PLC/Ins3 pathway, but the MAPK and the RhoA/Rho kinase pathways are also activated, contributing to increased prostaglandin production and direct contractile effect on myometrial cells. In the cardiovascular system, OTR is associated with the ANP-cGMP and NO-cGMP pathways, which reduce the force and rate of contraction and increase vasodilatation.

## Interactions and regulation
* Map2k5 activates Mapk7 by phosphorylation.
* Mapk7 induces expression of Ptgs2, Mef2c, Jun, Ccnd1, Fos and Elk1.
* Oxt activates Oxtr.
* Oxtr activates Gnaq, Gnas, Gnai1 group (Gnai1, Gnai2, Gnai3, Gnao1) and Cacna1c group (Cacna1c, Cacna1d, Cacna1s, Cacna2d1, Cacna2d3, Cacnb1, Cacnb2, Cacnb3, Cacnb4, Cacng1, Cacng2, Cacng5, Cacna2d4, Cacng3, Cacng4, Cacng6, Cacna1f, Cacna2d2, Cacng7, Cacng8).
* Oxtr indirectly activates Rhoa/4930544G11Rik.
* Gnaq activates Hras/Kras/Nras and Plcb1 group (Plcb1, Plcb2, Plcb3, Plcb4).
* Gnaq inhibits Kcnj12 group (Kcnj12, Kcnj2, Kcnj4, Kcnj14).
* Hras/Kras/Nras activates Raf1.
* Raf1 activates Map2k1/Map2k2 by phosphorylation.
* Map2k1/Map2k2 activates Mapk1/Mapk3 by phosphorylation.
* Mapk1/Mapk3 activates Pla2g4a group (Pla2g4a, Pla2g4b, Pla2g4c, Pla2g4f, Pla2g4e, Pla2g4d) by phosphorylation.
* Mapk1/Mapk3 induces expression of Ptgs2, Mef2c, Jun, Ccnd1, Fos and Elk1.
* Pla2g4a group activates Arachidonate.
* Plcb1 group activates Diacylglycerol and D-myo-Inositol 1,4,5-trisphosphate.
* D-myo-Inositol 1,4,5-trisphosphate activates Itpr1/Itpr2/Itpr3.
* Diacylglycerol activates Prkca/Prkcb/Prkcg.
* Prkca/Prkcb/Prkcg activates Cd38 and Eef2k.
* Prkca/Prkcb/Prkcg activates Raf1 by phosphorylation.
* Cd38 activates Cyclic ADP-ribose.
* Cyclic ADP-ribose activates Trpm2 and Ryr1/Ryr2/Ryr3.
* Eef2k inhibits Eef2 by phosphorylation.
* Rhoa/4930544G11Rik activates Rock1/Rock2.
* Rock1/Rock2 inhibits Ppp1r12a group (Ppp1r12a, Ppp1ca, Ppp1cb, Ppp1cc, Ppp1r12c, Ppp1r12b, Ppp1ccb) by phosphorylation.
* Ppp1r12a group activates Myl6/Myl6b/Myl9 by dephosphorylation.
* Gnai1 group activates Kcnj3 group (Kcnj3, Kcnj5, Kcnj6, Kcnj9).
* Gnai1 group inhibits Adcy4 group (Adcy4, Adcy3, Adcy6, Adcy7, Adcy8, Adcy9, Adcy2, Adcy5, Adcy1).
* Gnai1 group indirectly activates Plcb1 group, Pik3r6/Pik3cg/Pik3r5 and Src.
* Adcy4 group activates 3',5'-Cyclic AMP.
* 3',5'-Cyclic AMP activates Prkaca/Prkacb.
* Pik3r6/Pik3cg/Pik3r5 indirectly activates Egfr.
* Egfr indirectly activates Mapk1/Mapk3.
* Mapk1/Mapk3 induces expression of Cdkn1a.
* Plcb1 group indirectly activates Egfr.
* Src indirectly activates Egfr.
* Gnas activates Adcy4 group.
* Calcium cation activates Prkca/Prkcb/Prkcg and Calm1 group (Calm1, Calm2, Calm3, Calm5, Calml3, Calml4, Calm4).
* Calm1 group activates Ppp3ca group (Ppp3ca, Ppp3cb, Ppp3cc, Ppp3r1, Ppp3r2), Camkk2, Camk2d group (Camk2d, Camk2a, Camk2b, Camk2g, Camk4, Camk1g, Camk1) and Mylk group (Mylk, Mylk3, Mylk2, Mylk4).
* Ppp3ca group activates Nfatc1 group (Nfatc1, Nfatc2, Nfatc3, Nfatc4) by dephosphorylation.
* Nfatc1 group induces expression of Ptgs2, Rgs2 and Rcan1.
* Camk2d group activates Nos3.
* Nos3 activates Nitric oxide.
* Nitric oxide activates Gucy1a2 group (Gucy1a2, Gucy1b2, Gucy1b1, Gucy1a1).
* Gucy1a2 group activates 3',5'-Cyclic GMP.
* Camkk2 activates Prkaa1 group (Prkaa1, Prkaa2, Prkab2, Prkag2, Prkab1, Prkag1, Prkag3).
* Mylk group activates Myl6/Myl6b/Myl9 by phosphorylation.
* Nppa activates Npr1/Npr2.
* Npr1/Npr2 activates 3',5'-Cyclic GMP.
* Actb/Actg1 binds Myl6/Myl6b/Myl9.

## Genes
* Adcy4 (104110): adenylate cyclase type 4 [K08044; EC 4.6.1.1]
* Adcy3 (104111): adenylate cyclase type 3 isoform 1 [K08043; EC 4.6.1.1]
* Pik3r6 (104709): phosphoinositide 3-kinase regulatory subunit 6 isoform 1 [K21290]
* Prkaa1 (105787): 5'-AMP-activated protein kinase catalytic subunit alpha-1 isoform 1 [K07198; EC 2.7.11.31]
* Mylk (107589): myosin light chain kinase, smooth muscle isoform 1 [K00907; EC 2.7.11.18]
* Camk2d (108058): calcium/calmodulin-dependent protein kinase type II subunit delta isoform 2 [K04515; EC 2.7.11.17]
* Prkaa2 (108079): 5'-AMP-activated protein kinase catalytic subunit alpha-2 isoform 1 [K07198; EC 2.7.11.31]
* Prkab2 (108097): 5'-AMP-activated protein kinase subunit beta-2 [K07199]
* Prkag2 (108099): 5'-AMP-activated protein kinase subunit gamma-2 isoform 1 [K07200]
* Raf1 (110157): RAF proto-oncogene serine/threonine-protein kinase isoform 1 [K04366; EC 2.7.11.1]
* Actb (11461): actin, cytoplasmic 1 [K05692]
* Actg1 (11465): actin, cytoplasmic 2 isoform 1 [K05692]
* Adcy6 (11512): adenylate cyclase type 6 isoform 2 [K08046; EC 4.6.1.1]
* Adcy7 (11513): adenylate cyclase type 7 [K08047; EC 4.6.1.1]
* Adcy8 (11514): adenylate cyclase type 8 isoform 1 [K08048; EC 4.6.1.1]
* Adcy9 (11515): adenylate cyclase type 9 isoform 1 [K08049; EC 4.6.1.1]
* Rhoa (11848): transforming protein RhoA precursor [K04513]
* Cacna1c (12288): voltage-dependent L-type calcium channel subunit alpha-1C isoform 2 [K04850]
* Cacna1d (12289): voltage-dependent L-type calcium channel subunit alpha-1D isoform 3 [K04851]
* Cacna1s (12292): voltage-dependent L-type calcium channel subunit alpha-1S isoform 2 [K04857]
* Cacna2d1 (12293): voltage-dependent calcium channel subunit alpha-2/delta-1 isoform a preproprotein [K04858]
* Cacna2d3 (12294): voltage-dependent calcium channel subunit alpha-2/delta-3 precursor [K04860]
* Cacnb1 (12295): voltage-dependent L-type calcium channel subunit beta-1 isoform C [K04862]
* Cacnb2 (12296): voltage-dependent L-type calcium channel subunit beta-2 isoform 1 [K04863]
* Cacnb3 (12297): voltage-dependent L-type calcium channel subunit beta-3 isoform 1 [K04864]
* Cacnb4 (12298): voltage-dependent L-type calcium channel subunit beta-4 isoform a [K04865]
* Cacng1 (12299): voltage-dependent calcium channel gamma-1 subunit [K04866]
* Cacng2 (12300): voltage-dependent calcium channel gamma-2 subunit [K04867]
* Calm1 (12313): calmodulin-1 isoform 2 [K02183]
* Calm2 (12314): calmodulin-2 isoform 1 [K02183]
* Calm3 (12315): calmodulin-3 [K02183]
* Camk2a (12322): calcium/calmodulin-dependent protein kinase type II subunit alpha isoform 2 [K04515; EC 2.7.11.17]
* Camk2b (12323): calcium/calmodulin-dependent protein kinase type II subunit beta isoform 2 [K04515; EC 2.7.11.17]
* Camk2g (12325): calcium/calmodulin-dependent protein kinase type II subunit gamma isoform 1 [K04515; EC 2.7.11.17]
* Camk4 (12326): calcium/calmodulin-dependent protein kinase type IV [K05869; EC 2.7.11.17]
* Ccnd1 (12443): G1/S-specific cyclin-D1 isoform 2 [K04503]
* Cd38 (12494): ADP-ribosyl cyclase/cyclic ADP-ribose hydrolase 1 [K01242; EC 3.2.2.6, 2.4.99.20]
* Cdkn1a (12575): cyclin-dependent kinase inhibitor 1 [K06625]
* Eef2 (13629): elongation factor 2 [K03234]
* Eef2k (13631): eukaryotic elongation factor 2 kinase isoform a [K08292; EC 2.7.11.20]
* Egfr (13649): epidermal growth factor receptor isoform 1 precursor [K04361; EC 2.7.10.1]
* Elk1 (13712): ETS domain-containing protein Elk-1 [K04375]
* Cacng5 (140723): voltage-dependent calcium channel gamma-5 subunit [K04870]
* Fos (14281): protein c-Fos [K04379]
* Gnai1 (14677): guanine nucleotide-binding protein G(i) subunit alpha-1 [K04630]
* Gnai2 (14678): guanine nucleotide-binding protein G(i) subunit alpha-2 [K04630]
* Gnai3 (14679): guanine nucleotide-binding protein G(i) subunit alpha-3 [K04630]
* Gnao1 (14681): guanine nucleotide-binding protein G(o) subunit alpha isoform B [K04534]
* Gnaq (14682): guanine nucleotide-binding protein G(q) subunit alpha [K04634]
* Gnas (14683): protein GNAS isoform XLas [K04632]
* Hras (15461): GTPase HRas isoform 1 [K02833]
* Itpr1 (16438): inositol 1,4,5-trisphosphate receptor type 1 [K04958]
* Itpr2 (16439): inositol 1,4,5-trisphosphate receptor type 2 isoform 1 [K04959]
* Itpr3 (16440): inositol 1,4,5-trisphosphate receptor type 3 [K04960]
* Jun (16476): transcription factor Jun [K04448]
* Kcnj12 (16515): ATP-sensitive inward rectifier potassium channel 12 isoform 2 [K05005]
* Kcnj2 (16518): inward rectifier potassium channel 2 [K04996]
* Kcnj3 (16519): G protein-activated inward rectifier potassium channel 1 isoform 1 [K04997]
* Kcnj4 (16520): inward rectifier potassium channel 4 [K04998]
* Kcnj5 (16521): G protein-activated inward rectifier potassium channel 4 isoform 1 [K04999]
* Kcnj6 (16522): G protein-activated inward rectifier potassium channel 2 isoform Girk2-1 [K05000]
* Kcnj9 (16524): G protein-activated inward rectifier potassium channel 3 [K05002]
* Kras (16653): GTPase KRas isoform 2 [K07827]
* Mef2c (17260): myocyte-specific enhancer factor 2C isoform 3 [K04454]
* Myl6 (17904): myosin light polypeptide 6 isoform MLC3nm [K12751]
* Ppp1r12a (17931): protein phosphatase 1 regulatory subunit 12A isoform 1 [K06270]
* Nfatc1 (18018): nuclear factor of activated T-cells, cytoplasmic 1 isoform 3 [K04446]
* Nfatc2 (18019): nuclear factor of activated T-cells, cytoplasmic 2 isoform a [K17332]
* Nfatc3 (18021): nuclear factor of activated T-cells, cytoplasmic 3 isoform 2 [K17333]
* Nos3 (18127): nitric oxide synthase 3 [K13242; EC 1.14.13.39]
* Npr1 (18160): atrial natriuretic peptide receptor 1 precursor [K12323; EC 4.6.1.2]
* Nras (18176): GTPase NRas [K07828]
* Oxt (18429): oxytocin-neurophysin 1 preproprotein [K05243]
* Oxtr (18430): oxytocin receptor isoform 1 [K04229]
* Prkaca (18747): cAMP-dependent protein kinase catalytic subunit alpha isoform 1 [K04345; EC 2.7.11.11]
* Prkacb (18749): cAMP-dependent protein kinase catalytic subunit beta isoform 1 [K04345; EC 2.7.11.11]
* Prkca (18750): protein kinase C alpha type [K02677; EC 2.7.11.13]
* Prkcb (18751): protein kinase C beta type isoform 2 [K02677, K19662; EC 2.7.11.13, 2.7.11.13]
* Prkcg (18752): protein kinase C gamma type isoform 1 [K19663; EC 2.7.11.13]
* Pla2g4a (18783): cytosolic phospholipase A2 isoform 1 [K16342; EC 3.1.1.4]
* Plcb1 (18795): 1-phosphatidylinositol 4,5-bisphosphate phosphodiesterase beta-1 isoform 1 [K05858; EC 3.1.4.11]
* Plcb2 (18796): 1-phosphatidylinositol 4,5-bisphosphate phosphodiesterase beta-2 isoform a [K05858; EC 3.1.4.11]
* Plcb3 (18797): 1-phosphatidylinositol 4,5-bisphosphate phosphodiesterase beta-3 isoform a [K05858; EC 3.1.4.11]
* Plcb4 (18798): 1-phosphatidylinositol 4,5-bisphosphate phosphodiesterase beta-4 isoform a [K05858; EC 3.1.4.11]
* Ppp1ca (19045): serine/threonine-protein phosphatase PP1-alpha catalytic subunit [K06269; EC 3.1.3.16]
* Ppp1cb (19046): serine/threonine-protein phosphatase PP1-beta catalytic subunit [K06269; EC 3.1.3.16]
* Ppp1cc (19047): serine/threonine-protein phosphatase PP1-gamma catalytic subunit isoform 1 [K06269; EC 3.1.3.16]
* Ppp3ca (19055): protein phosphatase 3 catalytic subunit alpha isoform 1 [K04348; EC 3.1.3.16]
* Ppp3cb (19056): serine/threonine-protein phosphatase 2B catalytic subunit beta isoform isoform 1 [K04348; EC 3.1.3.16]
* Ppp3cc (19057): serine/threonine-protein phosphatase 2B catalytic subunit gamma isoform isoform 2 [K04348; EC 3.1.3.16]
* Ppp3r1 (19058): calcineurin subunit B type 1 [K06268]
* Ppp3r2 (19059): calcineurin subunit B type 2 [K06268]
* Prkab1 (19079): 5'-AMP-activated protein kinase subunit beta-1 [K07199]
* Prkag1 (19082): 5'-AMP-activated protein kinase subunit gamma-1 isoform 1 [K07200]
* Ptgs2 (19225): prostaglandin G/H synthase 2 precursor [K11987; EC 1.14.99.1]
* Rgs2 (19735): regulator of G-protein signaling 2 [K18154]
* Rock1 (19877): rho-associated protein kinase 1 [K04514; EC 2.7.11.39]
* Rock2 (19878): rho-associated protein kinase 2 [K17388; EC 2.7.11.39]
* Ryr1 (20190): ryanodine receptor 1 [K04961]
* Ryr2 (20191): ryanodine receptor 2 [K04962]
* Ryr3 (20192): ryanodine receptor 3 [K04963]
* Camkk2 (207565): calcium/calmodulin-dependent protein kinase kinase 2 isoform 1 [K07359; EC 2.7.11.17]
* Src (20779): proto-oncogene tyrosine-protein kinase Src isoform 2 [K05704; EC 2.7.10.2]
* Adcy2 (210044): adenylate cyclase type 2 [K08042; EC 4.6.1.1]
* Pla2g4b (211429): cytosolic phospholipase A2 beta [K16342; EC 3.1.1.4]
* Kcnj14 (211480): ATP-sensitive inward rectifier potassium channel 14 [K05007]
* Mylk3 (213435): myosin light chain kinase 3 isoform 1 [K00907; EC 2.7.11.18]
* Camk1g (215303): calcium/calmodulin-dependent protein kinase type 1G isoform 2 [K08794; EC 2.7.11.17]
* Myl6b (216459): myosin light chain 6B [K12751]
* Adcy5 (224129): adenylate cyclase type 5 isoform 1 [K08045; EC 4.6.1.1]
* Camk1d (227541): calcium/calmodulin-dependent protein kinase type 1D isoform a [K08794; EC 2.7.11.17]
* Mylk2 (228785): myosin light chain kinase 2, skeletal/cardiac muscle [K00907; EC 2.7.11.18]
* Npr2 (230103): atrial natriuretic peptide receptor 2 isoform 1 precursor [K12324; EC 4.6.1.2]
* Nppa (230899): natriuretic peptides A preproprotein [K12334]
* Ppp1r12c (232807): protein phosphatase 1 regulatory subunit 12C isoform 1 [K17457]
* Pla2g4c (232889): cytosolic phospholipase A2 gamma isoform 2 [K16342; EC 3.1.1.4]
* Gucy1a2 (234889): guanylate cyclase soluble subunit alpha-2 [K12318; EC 4.6.1.2]
* Mylk4 (238564): myosin light chain kinase family member 4 isoform 1 [K00907; EC 2.7.11.18]
* Gucy1b2 (239134): guanylate cyclase soluble subunit beta-2 isoform 2 [K12319; EC 4.6.1.2]
* Map2k5 (23938): dual specificity mitogen-activated protein kinase kinase 5 isoform 1 [K04463; EC 2.7.12.2]
* Mapk7 (23939): mitogen-activated protein kinase 7 isoform a [K04464; EC 2.7.11.24]
* Prkag3 (241113): 5'-AMP-activated protein kinase subunit gamma-3 [K07200]
* Map2k1 (26395): dual specificity mitogen-activated protein kinase kinase 1 isoform 1 [K04368; EC 2.7.12.2]
* Map2k2 (26396): dual specificity mitogen-activated protein kinase kinase 2 isoform 1 [K04369; EC 2.7.12.2]
* Mapk1 (26413): mitogen-activated protein kinase 1 [K04371; EC 2.7.11.24]
* Mapk3 (26417): mitogen-activated protein kinase 3 [K04371; EC 2.7.11.24]
* Pla2g4f (271844): cytosolic phospholipase A2 zeta isoform 1 [K16342; EC 3.1.1.4]
* Trpm2 (28240): transient receptor potential cation channel subfamily M member 2 [K04977; EC 3.6.1.13]
* Pik3cg (30955): phosphatidylinositol 4,5-bisphosphate 3-kinase catalytic subunit gamma isoform [K21289; EC 2.7.1.153]
* Cacna2d4 (319734): voltage-dependent calcium channel subunit alpha-2/delta-4 isoform 1 precursor [K04861]
* Pik3r5 (320207): phosphoinositide 3-kinase regulatory subunit 5 [K21290]
* Ppp1r12b (329251): protein phosphatase 1 regulatory subunit 12B isoform 2 [K12329]
* Pla2g4e (329502): cytosolic phospholipase A2 epsilon isoform 1 [K16342; EC 3.1.1.4]
* Adcy1 (432530): adenylate cyclase type 1 [K08041; EC 4.6.1.1]
* Ppp1ccb (434233): protein phosphatase 1 catalytic subunit gamma B [K06269; EC 3.1.3.16]
* Calm5 (494124): calmodulin 5 [K02183]
* Camk1 (52163): calcium/calmodulin-dependent protein kinase type 1 [K08794; EC 2.7.11.17]
* Gucy1b1 (54195): guanylate cyclase soluble subunit beta-1 isoform 1 [K12319; EC 4.6.1.2]
* Cacng3 (54376): voltage-dependent calcium channel gamma-3 subunit [K04868]
* Cacng4 (54377): voltage-dependent calcium channel gamma-4 subunit [K04869]
* Cacng6 (54378): voltage-dependent calcium channel gamma-6 subunit [K04871]
* Cacna1f (54652): voltage-dependent L-type calcium channel subunit alpha-1F [K04853]
* Rcan1 (54720): calcipressin-1 isoform 1 [K17901]
* Cacna2d2 (56808): voltage-dependent calcium channel subunit alpha-2/delta-2 isoform 2 precursor [K04859]
* Gucy1a1 (60596): guanylate cyclase soluble subunit alpha-1 [K12318; EC 4.6.1.2]
* 4930544G11Rik (67653): ras homolog gene family, member A-like [K04513]
* Calml3 (70405): calmodulin-like protein 3 [K02183]
* Nfatc4 (73181): nuclear factor of activated T-cells, cytoplasmic 4 isoform 1 [K17334]
* Calml4 (75600): calmodulin-like protein 4 isoform a [K02183]
* Pla2g4d (78390): cytosolic phospholipase A2 delta [K16342; EC 3.1.1.4]
* Calm4 (80796): calmodulin-4 [K02183]
* Cacng7 (81904): voltage-dependent calcium channel gamma-7 subunit isoform 1 [K04872]
* Cacng8 (81905): voltage-dependent calcium channel gamma-8 subunit [K04873]
* Myl9 (98932): myosin regulatory light polypeptide 9 isoform a [K12755]

## Compounds on the reference map, across all species
Calcium cation; Diacylglycerol; Arachidonate; Potassium cation; Prostaglandin H2; Nitric oxide; 3',5'-Cyclic AMP; Prostaglandin E2; Prostaglandin F2alpha; 3',5'-Cyclic GMP; D-myo-Inositol 1,4,5-trisphosphate; Cyclic ADP-ribose

## Related pathways
* Arachidonic acid metabolism; MAPK signaling pathway; Calcium signaling pathway; Cell cycle

## References
* Devost D et al. Oxytocin receptor signalling. Prog Brain Res 170:167-76 (2008) doi:10.1016/S0079-6123(08)00415-9
* Viero C et al. REVIEW: Oxytocin: Crossing the bridge between basic science and pharmacotherapy. CNS Neurosci Ther 16:e138-56 (2010) doi:10.1111/j.1755-5949.2010.00185.x
* Gutkowska J and Jankowski M. Oxytocin revisited: its role in cardiovascular regulation. J Neuroendocrinol 24:599-608 (2012) doi:10.1111/j.1365-2826.2011.02235.x
* Vrachnis N et al. The oxytocin-oxytocin receptor system and its antagonists as tocolytic agents. Int J Endocrinol 2011:350546 (2011) doi:10.1155/2011/350546
* Tom N and Assinder SJ. Oxytocin in health and disease. Int J Biochem Cell Biol 42:202-5 (2010) doi:10.1016/j.biocel.2009.10.008
* Strakova Z et al. ERK2 mediates oxytocin-stimulated PGE2 synthesis. Am J Physiol 274:E634-41 (1998) PMID:9575824
* Slater DM et al. Prostaglandins and prostanoid receptors in human pregnancy and parturition. J Soc Gynecol Investig 9:118-24 (2002)
* Shmygol A et al. Multiple mechanisms involved in oxytocin-induced modulation of myometrial contractility. Acta Pharmacol Sin 27:827-32 (2006) doi:10.1111/j.1745-7254.2006.00393.x
* Tahara M et al. RhoA/Rho-kinase cascade is involved in oxytocin-induced rat uterine contraction. Endocrinology 143:920-9 (2002) doi:10.1210/endo.143.3.8696
* Slattery MM and Morrison JJ. Preterm delivery. Lancet 360:1489-97 (2002) doi:10.1016/S0140-6736(02)11476-0
* Pont JN et al. Oxytocin-stimulated NFAT transcriptional activation in human myometrial cells. Mol Endocrinol 26:1743-56 (2012) doi:10.1210/me.2012-1057
* Gutkowska J et al. Oxytocin releases atrial natriuretic peptide by combining with oxytocin receptors in the heart. Proc Natl Acad Sci U S A 94:11704-9 (1997) PMID:9326674
* Antunes-Rodrigues J et al. Neuroendocrine control of body fluid metabolism. Physiol Rev 84:169-208 (2004) doi:10.1152/physrev.00017.2003
* Lee ES et al. Oxytocin stimulates glucose uptake in skeletal muscle cells through the calcium-CaMKK-AMPK pathway. Regul Pept 151:71-4 (2008) doi:10.1016/j.regpep.2008.05.001
* Cassoni P et al. Oxytocin inhibits the proliferation of MDA-MB231 human breast-cancer cells via cyclic adenosine monophosphate and protein kinase A. PMID:9219843
* Busnelli M et al. Deciphering the specific role of G(alphai/o) isoforms: functional selective oxytocin ligands and somatostatin SST5 receptor mutants. Biochem Soc Trans 41:166-71 (2013) doi:10.1042/BST20120306
* Reversi A et al. Effects of cholesterol manipulation on the signaling of the human oxytocin receptor. Am J Physiol Regul Integr Comp Physiol 291:R861-9 (2006) doi:10.1152/ajpregu.00333.2006
* Salmina AB et al. CD38/cyclic ADP-ribose system: a new player for oxytocin secretion and regulation of social behaviour. J Neuroendocrinol 22:380-92 (2010) doi:10.1111/j.1365-2826.2010.01970.x
* Higashida H et al. CD38 and its role in oxytocin secretion and social behavior. Horm Behav 61:351-8 (2012) doi:10.1016/j.yhbeh.2011.12.011
* Lopatina O et al. The roles of oxytocin and CD38 in social or parental behaviors. Front Neurosci 6:182 (2012) doi:10.3389/fnins.2012.00182
* Guse AH. Second messenger function and the structure-activity relationship of cyclic adenosine diphosphoribose (cADPR). FEBS J 272:4590-7 (2005) doi:10.1111/j.1742-4658.2005.04863.x
